Clusters of the STRING functional association network
Organism: Citrus x clementina

Calcineurin B-like, and Sodium ion import across plasma membrane: V4SXC1_9ROSI, V4TRI1_9ROSI, V4TU19_9ROSI, V4TUH1_9ROSI, V4U5V3_9ROSI, V4U736_9ROSI, V4UG79_9ROSI, V4UK70_9ROSI, V4WCA1_9ROSI, V4WJF1_9ROSI
Calcineurin B-like, and Response to calcium ion: V4TU19_9ROSI, V4TUH1_9ROSI, V4UK70_9ROSI, V4WCA1_9ROSI, V4WJF1_9ROSI
Cytosolic tRNA aminoacylation, and tRNA aminoacylation for mitochondrial protein translation: V4RG12_9ROSI, V4RJ07_9ROSI, V4RZX1_9ROSI, V4S0P0_9ROSI, V4S5C7_9ROSI, V4S7F8_9ROSI, V4S8R5_9ROSI, V4SB37_9ROSI, V4SEI1_9ROSI, V4SHJ3_9ROSI, V4SVG7_9ROSI, V4T240_9ROSI, V4T539_9ROSI, V4T5J3_9ROSI, V4T959_9ROSI, V4TEN7_9ROSI, V4THJ5_9ROSI, V4TLF8_9ROSI, V4TP86_9ROSI, V4U153_9ROSI, V4U2F7_9ROSI, V4U4S9_9ROSI, V4U6Q8_9ROSI, V4U7L4_9ROSI, V4UAH7_9ROSI, V4UCV6_9ROSI, V4UHD9_9ROSI, V4UIB4_9ROSI, V4UJY5_9ROSI, V4UVV8_9ROSI, V4VAK1_9ROSI, V4VAS8_9ROSI, V4W7L5_9ROSI, V4WC19_9ROSI, V4WJ82_9ROSI
Mixed, incl. Peptidyl-threonine dephosphorylation, and Polyketide cyclase/dehydrase: V4RPE6_9ROSI, V4RPJ2_9ROSI, V4S4X7_9ROSI, V4S850_9ROSI, V4SDH0_9ROSI, V4SGG4_9ROSI, V4SJP4_9ROSI, V4SLU2_9ROSI, V4SLZ8_9ROSI, V4SM82_9ROSI, V4SML9_9ROSI, V4SR17_9ROSI, V4T250_9ROSI, V4T2E9_9ROSI, V4TE89_9ROSI, V4TGM5_9ROSI, V4TGW8_9ROSI, V4TJ31_9ROSI, V4TLR8_9ROSI, V4TW35_9ROSI, V4U7X3_9ROSI, V4UFE7_9ROSI, V4UJV1_9ROSI, V4UK58_9ROSI, V4UUK4_9ROSI, V4UW80_9ROSI, V4V003_9ROSI, V4WC91_9ROSI, V4WJL0_9ROSI
Cytosolic tRNA aminoacylation: V4RG12_9ROSI, V4S0P0_9ROSI, V4SB37_9ROSI, V4SEI1_9ROSI, V4SVG7_9ROSI, V4T5J3_9ROSI, V4T959_9ROSI, V4TEN7_9ROSI, V4THJ5_9ROSI, V4TLF8_9ROSI, V4TP86_9ROSI, V4U153_9ROSI, V4U2F7_9ROSI, V4U4S9_9ROSI, V4U6Q8_9ROSI, V4U7L4_9ROSI, V4UAH7_9ROSI, V4UHD9_9ROSI, V4UJY5_9ROSI, V4VAS8_9ROSI, V4WJ82_9ROSI
Mixed, incl. PPM-type phosphatase, divalent cation binding, and Polyketide cyclase/dehydrase: V4RPE6_9ROSI, V4RPJ2_9ROSI, V4S4X7_9ROSI, V4S850_9ROSI, V4SDH0_9ROSI, V4SGG4_9ROSI, V4SJP4_9ROSI, V4SLU2_9ROSI, V4SLZ8_9ROSI, V4SM82_9ROSI, V4SML9_9ROSI, V4SR17_9ROSI, V4T250_9ROSI, V4TE89_9ROSI, V4TGM5_9ROSI, V4TGW8_9ROSI, V4TJ31_9ROSI, V4U7X3_9ROSI, V4UFE7_9ROSI, V4UJV1_9ROSI, V4UK58_9ROSI, V4UUK4_9ROSI, V4V003_9ROSI, V4WC91_9ROSI
Polyketide cyclase/dehydrase, and Peptidyl-threonine dephosphorylation: V4RPJ2_9ROSI, V4SJP4_9ROSI, V4SLU2_9ROSI, V4SLZ8_9ROSI, V4SM82_9ROSI, V4SML9_9ROSI, V4TGM5_9ROSI, V4U7X3_9ROSI, V4UFE7_9ROSI, V4UK58_9ROSI, V4UUK4_9ROSI, V4WC91_9ROSI
Abscisic acid binding, and Peptidyl-threonine dephosphorylation: V4SJP4_9ROSI, V4SLU2_9ROSI, V4SLZ8_9ROSI, V4SM82_9ROSI, V4UUK4_9ROSI, V4WC91_9ROSI
Mixed, incl. PPM-type phosphatase, divalent cation binding, and Plant bZIP transcription factors: V4RPE6_9ROSI, V4S4X7_9ROSI, V4S850_9ROSI, V4SDH0_9ROSI, V4SGG4_9ROSI, V4SR17_9ROSI, V4T250_9ROSI, V4TE89_9ROSI, V4TGW8_9ROSI, V4TJ31_9ROSI, V4UJV1_9ROSI, V4V003_9ROSI
Plant bZIP transcription factors, and PPM-type phosphatase, divalent cation binding: V4SDH0_9ROSI, V4T250_9ROSI, V4TE89_9ROSI, V4TJ31_9ROSI, V4UJV1_9ROSI
Selenoamino acid metabolism, and Methionyl/Leucyl tRNA synthetase: V4RG12_9ROSI, V4SB37_9ROSI, V4SEI1_9ROSI, V4SVG7_9ROSI, V4T5J3_9ROSI, V4T959_9ROSI, V4TEN7_9ROSI, V4U2F7_9ROSI, V4U4S9_9ROSI, V4U6Q8_9ROSI, V4U7L4_9ROSI, V4UAH7_9ROSI, V4UHD9_9ROSI, V4UJY5_9ROSI, V4VAS8_9ROSI, V4WJ82_9ROSI
Mixed, incl. Divergent subfamily of APPLE domains, and Receptor-like protein kinase FERONIA-like: V4RFH7_9ROSI, V4S133_9ROSI, V4SCY6_9ROSI, V4SDM6_9ROSI, V4SFV7_9ROSI, V4SI68_9ROSI, V4SKT0_9ROSI, V4SQ60_9ROSI, V4SV65_9ROSI, V4SX72_9ROSI, V4T2A8_9ROSI, V4T9N7_9ROSI, V4TPY7_9ROSI, V4TXG2_9ROSI, V4TXI0_9ROSI, V4UG55_9ROSI, V4UHD3_9ROSI, V4UJ70_9ROSI, V4ULH4_9ROSI, V4UM07_9ROSI, V4UM16_9ROSI, V4UM47_9ROSI, V4UQ45_9ROSI, V4US51_9ROSI, V4UW92_9ROSI, V4VKD9_9ROSI, V4W1N3_9ROSI, V4W654_9ROSI, V4WFB7_9ROSI, V4WFD7_9ROSI, V4WFN6_9ROSI
Mixed, incl. Divergent subfamily of APPLE domains, and Receptor-like protein kinase FERONIA-like: V4RFH7_9ROSI, V4S133_9ROSI, V4SFV7_9ROSI, V4SI68_9ROSI, V4SKT0_9ROSI, V4SQ60_9ROSI, V4SV65_9ROSI, V4SX72_9ROSI, V4T2A8_9ROSI, V4T9N7_9ROSI, V4TPY7_9ROSI, V4TXG2_9ROSI, V4TXI0_9ROSI, V4UG55_9ROSI, V4UHD3_9ROSI, V4UJ70_9ROSI, V4UM16_9ROSI, V4UM47_9ROSI, V4UQ45_9ROSI, V4US51_9ROSI, V4UW92_9ROSI, V4W1N3_9ROSI, V4W654_9ROSI, V4WFB7_9ROSI, V4WFD7_9ROSI, V4WFN6_9ROSI
Mixed, incl. Divergent subfamily of APPLE domains, and Receptor-like protein kinase FERONIA-like: V4RFH7_9ROSI, V4S133_9ROSI, V4SI68_9ROSI, V4SX72_9ROSI, V4T2A8_9ROSI, V4TPY7_9ROSI, V4TXG2_9ROSI, V4TXI0_9ROSI, V4UM16_9ROSI, V4UQ45_9ROSI, V4W1N3_9ROSI, V4W654_9ROSI, V4WFB7_9ROSI, V4WFN6_9ROSI
Mixed, incl. Receptor-like protein kinase FERONIA-like, and Divergent subfamily of APPLE domains: V4RFH7_9ROSI, V4S133_9ROSI, V4SI68_9ROSI, V4SX72_9ROSI, V4TXG2_9ROSI, V4TXI0_9ROSI, V4UQ45_9ROSI, V4W654_9ROSI
Selenoamino acid metabolism: V4SB37_9ROSI, V4SVG7_9ROSI, V4T959_9ROSI, V4U2F7_9ROSI, V4U4S9_9ROSI, V4U6Q8_9ROSI, V4U7L4_9ROSI, V4UHD9_9ROSI, V4UJY5_9ROSI, V4VAS8_9ROSI
Receptor-like protein kinase FERONIA-like, and Divergent subfamily of APPLE domains: V4T2A8_9ROSI, V4TPY7_9ROSI, V4UM16_9ROSI, V4W1N3_9ROSI, V4WFN6_9ROSI
Mixed, incl. Legume lectin, alpha chain, conserved site, and PAN-like domain: V4SKT0_9ROSI, V4SQ60_9ROSI, V4SV65_9ROSI, V4T9N7_9ROSI, V4UG55_9ROSI, V4UHD3_9ROSI, V4UW92_9ROSI
Legume lectin, beta chain, Mn/Ca-binding site, and Divergent subfamily of APPLE domains: V4SCY6_9ROSI, V4SDM6_9ROSI, V4ULH4_9ROSI, V4UM07_9ROSI, V4VKD9_9ROSI
Methionine-tRNA ligase, type 1, and tRNA synthetases class I (I, L, M and V): V4SVG7_9ROSI, V4T959_9ROSI, V4U2F7_9ROSI, V4U4S9_9ROSI, V4UHD9_9ROSI
Mixed, incl. Wall-associated receptor kinase C-terminal, and Gnk2-homologous domain: V4RX63_9ROSI, V4S8M0_9ROSI, V4S8Z3_9ROSI, V4SDN3_9ROSI, V4SLH7_9ROSI, V4ST81_9ROSI, V4SXA1_9ROSI, V4SY41_9ROSI, V4T621_9ROSI, V4TA41_9ROSI, V4TPB4_9ROSI, V4TPN2_9ROSI, V4TQY7_9ROSI, V4TVU1_9ROSI, V4TVU5_9ROSI, V4U452_9ROSI, V4UGW8_9ROSI, V4UJ78_9ROSI, V4UM62_9ROSI, V4V3J8_9ROSI, V4VS08_9ROSI, V4W0I4_9ROSI, V4W3W6_9ROSI, V4W6E8_9ROSI
Mixed, incl. Wall-associated receptor kinase C-terminal, and Gnk2-homologous domain: V4RX63_9ROSI, V4S8M0_9ROSI, V4SDN3_9ROSI, V4SY41_9ROSI, V4T621_9ROSI, V4TPB4_9ROSI, V4TQY7_9ROSI, V4TVU5_9ROSI, V4UGW8_9ROSI, V4UJ78_9ROSI, V4V3J8_9ROSI, V4W0I4_9ROSI, V4W6E8_9ROSI
Gnk2-homologous domain, and Wall-associated receptor kinase C-terminal: V4SY41_9ROSI, V4TPB4_9ROSI, V4V3J8_9ROSI, V4W0I4_9ROSI, V4W6E8_9ROSI
Mixed, incl. S-locus glycoprotein domain, and Wall-associated receptor kinase C-terminal: V4S8Z3_9ROSI, V4SLH7_9ROSI, V4ST81_9ROSI, V4SXA1_9ROSI, V4TA41_9ROSI, V4TPN2_9ROSI, V4TVU1_9ROSI, V4U452_9ROSI, V4UM62_9ROSI, V4VS08_9ROSI, V4W3W6_9ROSI
Mixed, incl. Leucine rich repeat 4, and Recognition of pollen: V4ST81_9ROSI, V4SXA1_9ROSI, V4TA41_9ROSI, V4VS08_9ROSI, V4W3W6_9ROSI
Mixed, incl. Regulation of stomatal complex development, and MAP kinase kinase kinase activity: V4RLD2_9ROSI, V4S8Q8_9ROSI, V4SE22_9ROSI, V4SIS5_9ROSI, V4SPV5_9ROSI, V4SXY3_9ROSI, V4T1K4_9ROSI, V4TDZ4_9ROSI, V4TJF5_9ROSI, V4U7W3_9ROSI, V4UJB1_9ROSI
Epidermal patterning factor proteins, and Asymmetric cell division: V4RLD2_9ROSI, V4SIS5_9ROSI, V4TDZ4_9ROSI, V4TJF5_9ROSI, V4UJB1_9ROSI
Malectin-like domain, and EGF-like domain: V4SHH5_9ROSI, V4SSE4_9ROSI, V4SSE7_9ROSI, V4TXJ3_9ROSI, V4U986_9ROSI
Ethylene-responsive protein kinase Le-CTR1, and Hsp90 protein binding: V4TA10_9ROSI, V4UNS0_9ROSI, V4UVP7_9ROSI, V4V384_9ROSI, V4W286_9ROSI, V4WJ48_9ROSI
Mixed, incl. Glycosyl hydrolases family 9, Asp/Glu active sites, and Response to freezing: V4SD38_9ROSI, V4U257_9ROSI, V4U752_9ROSI, V4U792_9ROSI, V4V244_9ROSI, V4VB66_9ROSI
Mixed, incl. Knr4/Smi1-like domain, and Sugar transport: V4T5K8_9ROSI, V4T7J1_9ROSI, V4TEK9_9ROSI, V4TWY1_9ROSI, V4U744_9ROSI, V4VS03_9ROSI
Mixed, incl. Basal part of cell, and Germin: V4SST9_9ROSI, V4TNZ2_9ROSI, V4TRC5_9ROSI, V4VTP5_9ROSI, V4WFG5_9ROSI
Response to carbon dioxide: V4RXC4_9ROSI, V4TNQ7_9ROSI, V4TPT2_9ROSI, V4VLR8_9ROSI, V4W9U6_9ROSI
BRCA1-associated protein 2, and Regulation of secondary cell wall biogenesis: V4TG65_9ROSI, V4TG87_9ROSI, V4UMX4_9ROSI, V4UNV8_9ROSI, V4W9Q1_9ROSI
Regulation of signaling receptor activity, and Receptor-like protein kinase ANXUR1-like: V4SG97_9ROSI, V4T908_9ROSI, V4U0Q4_9ROSI, V4U5R6_9ROSI, V4UGJ8_9ROSI, V4WH73_9ROSI
Mixed, incl. Glyco_18, and D-mannose binding lectin: V4RSP4_9ROSI, V4S160_9ROSI, V4SAW1_9ROSI, V4SHJ0_9ROSI, V4SKK3_9ROSI, V4SKK8_9ROSI, V4SMF4_9ROSI, V4TGL6_9ROSI, V4TXM0_9ROSI, V4U5T3_9ROSI, V4UE89_9ROSI, V4UM33_9ROSI, V4UNQ0_9ROSI
Mixed, incl. D-mannose binding lectin, and LEAF RUST 10 DISEASE-RESISTANCE LOCUS RECEPTOR-LIKE PROTEIN KINASE-like 1.1/1.2/1.3/1.4/1.5: V4S160_9ROSI, V4SAW1_9ROSI, V4TGL6_9ROSI, V4U5T3_9ROSI, V4UM33_9ROSI
Glyco_18, and LysM domain: V4RSP4_9ROSI, V4SHJ0_9ROSI, V4SKK3_9ROSI, V4SMF4_9ROSI, V4UE89_9ROSI
Mixed, incl. D-mannose binding lectin, and Suppressor of white apricot: V4RXP3_9ROSI, V4SF10_9ROSI, V4U3K6_9ROSI, V4UEC7_9ROSI, V4UKR4_9ROSI, V4V5U6_9ROSI
Mixed, incl. Receptor-like serine/threonine-protein kinase At4g25390-like, and Receptor-like kinase WAK-like: V4SLX4_9ROSI, V4TWR4_9ROSI, V4TZ55_9ROSI, V4U306_9ROSI, V4UG93_9ROSI
